KDO(2)-lipid A biosynthesis in Lonepinella koalarum

Class: Glycolipid biosynthesis. Proteins placed by automatic annotation (unreviewed entries).

Sub-pathway: KDO(2)-lipid A from CMP-3-deoxy-D-manno-octulosonate and lipid IV(A)
Step 3 of 4: Kdo2-lipid IVA acyltransferase (EC 2.3.1.241). Genes: lpxL (EV692_0705, A0A4R1L0S5)
  an alpha-Kdo-(2->4)-alpha-Kdo-(2->6)-lipid IVA + a fatty acyl-[ACP] = an alpha-Kdo-(2->4)-alpha-Kdo-(2->6)-(acyl)-lipid IVA + holo-[ACP] [RHEA:69396]
Step 4 of 4: acyl-Kdo2-lipid IVA acyltransferase (EC 2.3.1.243). Genes: lpxM (EV692_1729, A0A4R1KTC3)
  an alpha-Kdo-(2->4)-alpha-Kdo-(2->6)-(acyl)-lipid IVA + a fatty acyl-[ACP] = an alpha-Kdo-(2->4)-alpha-Kdo-(2->6)-lipid A + holo-[ACP] [RHEA:69400]

Not placed at a step:
Other members. Genes: acpP (EV692_1459, A0A4V2PU92)
